L-lysine degradation via saccharopine pathway in Bartonella birtlesii LL-WM9

Class: Amino-acid degradation. Proteins placed by automatic annotation (unreviewed entries).

Sub-pathway: glutaryl-CoA from L-lysine
Step 6 of 6: dihydrolipoyllysine-residue succinyltransferase (EC 2.3.1.61). Genes: ME7_01025 (J0PV64)
  N(6)-[(R)-dihydrolipoyl]-L-lysyl-[protein] + succinyl-CoA = N(6)-[(R)-S(8)-succinyldihydrolipoyl]-L-lysyl-[protein] + CoA [RHEA:15213]
